LOC106293259 targets
Brassica oleracea, PlantRegMap

Product: transcription factor MYB108
Method: promoter motif matches that lie in conserved elements or pass the FunTFBS conservation filter

Targets with a functional binding site (FunTFBS) (56):
LOC106295617, LOC106317018, LOC106327320, LOC106334989, LOC106337863, LOC106311537, LOC106293863, LOC106312552, LOC106339290, LOC106295857, LOC106318481, LOC106313413, LOC106321251, LOC106331911, LOC106328030, LOC106343595, LOC106303441, LOC106312559, LOC106340529, LOC106326017, LOC106298289, LOC106317353, LOC106335843, LOC106333730, LOC106318554,
LOC106344514, LOC106312451, LOC106317448, LOC106305426, LOC106303617, LOC106300028, LOC106312544, LOC106294846, LOC106342824, LOC106305053, LOC106319716, LOC106323100, LOC106309799, LOC106301799, LOC106307592, LOC106311802, LOC106312731, LOC106329429, LOC106307025, LOC106331611, LOC106298087, LOC106295120, LOC106304648, LOC106327015, LOC106311654,
LOC106315771, LOC106298749, LOC106305193, LOC106328093, LOC106336821, LOC106299468

Targets with a motif in a conserved element (174):
LOC106301267, LOC106301768, LOC106342467, LOC106343758, LOC106292500, LOC106304836, TRNAK-CUU, LOC106296122, LOC106344835, LOC106319591, LOC106309524, LOC106309465, LOC106325498, LOC106340907, LOC106315981, LOC106334458, LOC106318364, LOC106338789, LOC106306979, LOC106342103, LOC106332688, LOC106339575, LOC106330828, LOC106309558, LOC106319400,
LOC106343078, LOC106320792, LOC106312476, LOC106334721, LOC106335508, LOC106304794, LOC106313958, LOC106339833, LOC106335027, LOC106312165, LOC106332790, LOC106337582, LOC106323856, LOC106323053, LOC106337354, LOC106309050, LOC106317693, LOC106329765, LOC106337635, LOC106323875, LOC106318813, LOC106328031, LOC106292345, LOC106339631, LOC106327821,
LOC106332946, LOC106307571, LOC106296964, LOC106336444, LOC106327186, LOC106341336, LOC106308139, LOC106298197, LOC106311646, LOC106322744, LOC106339604, LOC106340826, LOC106340661, LOC106312782, LOC106312410, LOC106314285, LOC106301456, LOC106342635, LOC106309809, LOC106317647, LOC106335284, TRNAG-GCC, LOC106293485, LOC106304776, LOC106303662,
LOC106316155, LOC106297023, LOC106319523, LOC106335845, LOC106322766, LOC106309515, LOC106326906, LOC106343761, LOC106342039, LOC106344790, LOC106325442, LOC106307020, LOC106322449, LOC106293910, LOC106312722, LOC106317839, LOC106310970, LOC106329271, LOC106299010, LOC106341714, LOC106305906, LOC106294234, LOC106299103, LOC106335699, LOC106340301,
LOC106325619, LOC106299519, LOC106329216, LOC106327920, LOC106335683, LOC106306620, LOC106294304, LOC106305095, LOC106340717, LOC106324831, LOC106299251, LOC106312719, LOC106293461, LOC106292436, LOC106329307, LOC106292833, LOC106330198, LOC106294550, LOC106314289, LOC106334837, LOC106310519, LOC106329848, LOC106307893, LOC106320298, LOC106334629,
LOC106323495, LOC106334459, LOC106337858, orf110, LOC106325923, LOC106327081, LOC106294816, LOC106343342, LOC106334720, LOC106335369, LOC106328485, LOC106337365, LOC106336441, LOC106318413, LOC106318672, LOC106342401, LOC106327080, LOC106344929, LOC106305985, LOC106304141, LOC106303695, LOC106329215, LOC106319929, LOC106336201, LOC106341640,
LOC106329875, LOC106334131, LOC106319566, LOC106325703, LOC106308572, LOC106299167, LOC106328725, LOC106301096, LOC106308200, LOC106302056, LOC106313011, LOC106311115, LOC106331624, LOC106339520, LOC106316989, LOC106305125, LOC106339723, LOC106310498, LOC106311100, LOC106328039, LOC106335455, LOC106343367, LOC106296599, LOC106316222
